Organism: Sphingomonas populi. Proteins placed by automatic annotation (unreviewed entries).

Sub-pathway: AMP from ADP
Step 1 of 1: adenylate kinase (EC 2.7.4.3). Genes: adk (EWE75_09310, A0A4Q6Y4M4)
  AMP + ATP = 2 ADP [RHEA:12973]

Sub-pathway: AMP from adenine
Step 1 of 1: adenine phosphoribosyltransferase (EC 2.4.2.7). Genes: apt (EWE75_10510, A0A4Q6XW45)
  AMP + diphosphate = 5-phospho-alpha-D-ribose 1-diphosphate + adenine [RHEA:16609]

Pathway: AMP biosynthesis via salvage pathway (purine metabolism) in Sphingomonas populi.
